Complex: Predicted complex RPL7A-TTF1
Organism: Homo sapiens
Complex Portal accession: CPX-18087

Components:
1. RPL7A (Large ribosomal subunit protein eL8, UniProt P62424)
2. TTF1 (Transcription termination factor 1, UniProt Q15361)

hu.MAP: huMAP3_03871.1
Evidence: machine learning method evidence used in automatic assertion (ECO:0008004)